One subsystem of AGORA2 Lactobacillus siliginis DSM 22696, a genome-scale metabolic model of Lactobacillus siliginis DSM 22696, version 2.01: 3 reactions and 2 genes.
Reactions are grouped by the subsystem they have in other AGORA2 strains.

- Nicotinamide adenine dinucleotide + Prephenate -> 3-(4-hydroxyphenyl)pyruvate + Carbon dioxide + Nicotinamide adenine dinucleotide - reduced in the cytoplasm. prephenate dehydrogenase (EC 1.3.1.12), encoded by Lactobacillus_siliginis_DSM_22696__.RAST.CDS.1909.
- 2-Oxoglutarate + L-tyrosine <-> 3-(4-hydroxyphenyl)pyruvate + L-glutamate in the cytoplasm. Tyrosine Transaminase (EC 2.6.1.1, 2.6.1.5, 2.6.1.57, 2.6.1.9), encoded by Lactobacillus_siliginis_DSM_22696__.RAST.CDS.664.
- Nicotinamide adenine dinucleotide phosphate + Prephenate -> 3-(4-hydroxyphenyl)pyruvate + Carbon dioxide + Nicotinamide adenine dinucleotide phosphate - reduced in the cytoplasm. PrephenateNADP+ oxidoreductase(decarboxylating) (EC 1.3.1.13), encoded by Lactobacillus_siliginis_DSM_22696__.RAST.CDS.1909.

Subsystem: Tyrosine metabolism